Peptidoglycan biosynthesis in Flagellimonas olearia

Class: Cell wall biogenesis. Proteins placed by automatic annotation (unreviewed entries).

Member: D-alanine--D-alanine ligase (EC 6.3.2.4). Genes: ddl (DN53_06215, A0A444VHK8)
  2 D-alanine + ATP = D-alanyl-D-alanine + ADP + phosphate + H(+) [RHEA:11224]
Member: UDP-N-acetylmuramate dehydrogenase (EC 1.3.1.98). Genes: murB (DN53_06115, A0A444VHI6)
  UDP-N-acetyl-alpha-D-muramate + NADP(+) = UDP-N-acetyl-3-O-(1-carboxyvinyl)-alpha-D-glucosamine + NADPH + H(+) [RHEA:12248]
Member: glutamate racemase (EC 5.1.1.3). Genes: murI (DN53_16135, A0A444VK74)
  L-glutamate = D-glutamate [RHEA:12813]
Member: UDP-N-acetylmuramoyl-L-alanine--D-glutamate ligase (EC 6.3.2.9). Genes: murD (DN53_15620, A0A444VJW7)
  UDP-N-acetyl-alpha-D-muramoyl-L-alanine + D-glutamate + ATP = UDP-N-acetyl-alpha-D-muramoyl-L-alanyl-D-glutamate + ADP + phosphate + H(+) [RHEA:16429]
Member: UDP-N-acetylglucosamine 1-carboxyvinyltransferase (EC 2.5.1.7). Genes: murA (DN53_14375, A0A444VKZ7)
  phosphoenolpyruvate + UDP-N-acetyl-alpha-D-glucosamine = UDP-N-acetyl-3-O-(1-carboxyvinyl)-alpha-D-glucosamine + phosphate [RHEA:18681]
Member: UDP-N-acetylmuramate--L-alanine ligase (EC 6.3.2.8). Genes: murC (DN53_15605, A0A444VJW1)
  UDP-N-acetyl-alpha-D-muramate + L-alanine + ATP = UDP-N-acetyl-alpha-D-muramoyl-L-alanine + ADP + phosphate + H(+) [RHEA:23372]
Member: UDP-N-acetylmuramoyl-L-alanyl-D-glutamate--2,6-diaminopimelate ligase (EC 6.3.2.13). Genes: murE (DN53_15630, A0A444VJX9)
  UDP-N-acetyl-alpha-D-muramoyl-L-alanyl-D-glutamate + meso-2,6-diaminopimelate + ATP = UDP-N-acetyl-alpha-D-muramoyl-L-alanyl-gamma-D-glutamyl-meso-2,6-diaminopimelate + ADP + phosphate + H(+) [RHEA:23676]
Member: UDP-N-acetylmuramoyl-tripeptide--D-alanyl-D-alanine ligase (EC 6.3.2.10). Genes: murF (DN53_07750, A0A444VPI8)
  D-alanyl-D-alanine + UDP-N-acetyl-alpha-D-muramoyl-L-alanyl-gamma-D-glutamyl-meso-2,6-diaminopimelate + ATP = UDP-N-acetyl-alpha-D-muramoyl-L-alanyl-gamma-D-glutamyl-meso-2,6-diaminopimeloyl-D-alanyl-D-alanine + ADP + phosphate + H(+) [RHEA:28374]
Member: phospho-N-acetylmuramoyl-pentapeptide-transferase (EC 2.7.8.13). Genes: mraY (DN53_15625, A0A444VK24)
  UDP-N-acetyl-alpha-D-muramoyl-L-alanyl-gamma-D-glutamyl-meso-2,6-diaminopimeloyl-D-alanyl-D-alanine + di-trans,octa-cis-undecaprenyl phosphate = di-trans,octa-cis-undecaprenyl diphospho-N-acetyl-alpha-D-muramoyl-L-alanyl-D-glutamyl-meso-2,6-diaminopimeloyl-D-alanyl-D-alanine + UMP [RHEA:28386]
Member: undecaprenyldiphospho-muramoylpentapeptide beta-N-acetylglucosaminyltransferase (EC 2.4.1.227). Genes: murG (DN53_15610, A0A444VJV4)
  di-trans,octa-cis-undecaprenyl diphospho-N-acetyl-alpha-D-muramoyl-L-alanyl-D-glutamyl-meso-2,6-diaminopimeloyl-D-alanyl-D-alanine + UDP-N-acetyl-alpha-D-glucosamine = di-trans,octa-cis-undecaprenyl diphospho-[N-acetyl-alpha-D-glucosaminyl-(1->4)]-N-acetyl-alpha-D-muramoyl-L-alanyl-D-glutamyl-meso-2,6-diaminopimeloyl-D-alanyl-D-alanine + UDP + H(+) [RHEA:31227]
